A KEGG organism pathway
Organism: Ancylobacter pratisalsi (Prokaryotes > Bacteria > Alphaproteobacteria > Ancylobacter)
The steps and any description are KEGG's general ones. This genome's genes are matched to them by orthology.

Reaction sequence 1:
Step 1: Acetyl-CoA <=> Acetyl phosphate. Acetyl-CoA + Orthophosphate <=> CoA + Acetyl phosphate (R00230, EC 2.3.1.8). Catalysed by phosphate acetyltransferase: G3A50_18440.
Step 2: Acetyl phosphate <=> Acetate. ATP + Acetate <=> ADP + Acetyl phosphate (R00315, EC 2.7.2.1). Catalysed by acetate kinase: G3A50_18435.

Further reactions:
- L-Cysteate => Taurine. L-Cysteate <=> Taurine + CO2 (R01682, EC 4.1.1.15). Catalysed by glutamate decarboxylase: G3A50_18985.
- L-Glutamate => 2-Oxoglutarate. L-Glutamate + NAD+ + H2O <=> 2-Oxoglutarate + Ammonia + NADH + H+ (R00243, EC 1.4.1.2). Catalysed by glutamate dehydrogenase: G3A50_05755.
- Taurine => 5-L-Glutamyl-taurine. (5-L-Glutamyl)-peptide + Taurine <=> Peptide + 5-L-Glutamyl-taurine (R01687, EC 2.3.2.2). Catalysed by gamma-glutamyltranspeptidase / glutathione hydrolase: ggt (G3A50_02700), G3A50_04620, ggt (G3A50_19030).
- 3-Sulfino-L-alanine => Hypotaurine. 3-Sulfino-L-alanine <=> Hypotaurine + CO2 (R02466, EC 4.1.1.15). Catalysed by glutamate decarboxylase: G3A50_18985.

The pathway described above: Taurine and hypotaurine metabolism - Ancylobacter pratisalsi
KEGG pathway apra00430
Class: Metabolism > Metabolism of other amino acids

Modules complete in this genome:
- Phosphate acetyltransferase-acetate kinase pathway, acetyl-CoA => acetate (M00579)
